AGORA2 Dietzia cinnamea P4: Exchange/demand reaction
Organism: Dietzia cinnamea P4
126 reactions and 100 genes.

- ATP + H2O => ADP + H+ + phosphate in the cytosol. Demand for ATP, Cytosolic, no gene assigned.
- => DNA replication in the cytosol. DNA replication, encoded by g.28335.CDS.1085 and g.28335.CDS.1022 and g.28335.CDS.2232 and unknown gene and (g.28335.CDS.617 or g.28335.CDS.701) and g.28335.CDS.693 and unknown genes and g.28335.CDS.1486 and g.28335.CDS.2197 and g.28335.CDS.1617 and g.28335.CDS.1060 and g.28335.CDS.2026 and g.28335.CDS.2297 and g.28335.CDS.3189 and g.28335.CDS.1520 and g.28335.CDS.161 and unknown genes and g.28335.CDS.1484 and g.28335.CDS.1600 and g.28335.CDS.2508.
- => Protein biosynthesis in the cytosol. Protein biosynthesis, encoded by g.28335.CDS.734 and g.28335.CDS.365 and g.28335.CDS.456 and g.28335.CDS.675 and g.28335.CDS.2543 and g.28335.CDS.286 and g.28335.CDS.938 and g.28335.CDS.825 and g.28335.CDS.1306 and g.28335.CDS.1282 and g.28335.CDS.598 and g.28335.CDS.2236 and g.28335.CDS.31 and g.28335.CDS.2947 and g.28335.CDS.862 and g.28335.CDS.652 and g.28335.CDS.549 and unknown gene and g.28335.CDS.795 and g.28335.CDS.2975 and g.28335.CDS.2713 and g.28335.CDS.1642 and g.28335.CDS.148 and g.28335.CDS.3028 and g.28335.CDS.447 and g.28335.CDS.837 and g.28335.CDS.1827 and g.28335.CDS.188 and unknown gene and g.28335.CDS.528 and g.28335.CDS.244 and g.28335.CDS.220 and unknown gene and g.28335.CDS.989 and g.28335.CDS.84 and unknown gene and g.28335.CDS.711 and g.28335.CDS.818 and g.28335.CDS.2 and g.28335.CDS.2139 and g.28335.CDS.1515 and g.28335.CDS.409 and g.28335.CDS.339 and g.28335.CDS.2289 and g.28335.CDS.2275 and g.28335.CDS.2399 and g.28335.CDS.2154 and g.28335.CDS.1526 and g.28335.CDS.129 and g.28335.CDS.2465 and g.28335.CDS.2266 and g.28335.CDS.2392 and g.28335.CDS.472 and g.28335.CDS.424 and g.28335.CDS.2722 and g.28335.CDS.195 and g.28335.CDS.2570 and g.28335.CDS.999 and g.28335.CDS.1822 and g.28335.CDS.694 and g.28335.CDS.2355 and g.28335.CDS.215 and g.28335.CDS.2703 and g.28335.CDS.185 and g.28335.CDS.2790 and g.28335.CDS.3006 and g.28335.CDS.1773 and unknown gene and g.28335.CDS.3020 and g.28335.CDS.2866 and g.28335.CDS.332 and g.28335.CDS.464 and unknown gene and g.28335.CDS.777 and g.28335.CDS.1794 and g.28335.CDS.1737 and g.28335.CDS.1463.
- => RNA transcription in the cytosol. RNA transcription, encoded by g.28335.CDS.2144 and g.28335.CDS.1763 and g.28335.CDS.2665 and unknown gene and g.28335.CDS.1670 and g.28335.CDS.2901 and g.28335.CDS.2103 and g.28335.CDS.1489 and unknown gene and g.28335.CDS.565 and g.28335.CDS.538 and g.28335.CDS.1831 and g.28335.CDS.676.
Boundary reactions, cytosol, leaves the system: 2-(Hydroxymethyl)phenol; 5-Methylthio-D-ribose; S-Adenosyl-4-methylthio-2-oxobutanoate; Sodium; Biotin; 5-Deoxyadenosine; L-homocysteine; KDO(2)-lipid IV(A) with laurate; teichuronic acid (GlcA + GalNac, 45 repeating unit); [ThiS protein].
Boundary reactions, cytosol, both ways: 4,5-dihydroxy-2,3-pentanedione; Produced biomass; Peptidoglycan polymer (n-1 subunits); Sulfur; Thiocarboxy-[ThiS protein].
Boundary reactions, extracellular space, both ways: 12-Dehydrocholate; 2-Demethylmenaquinone 8; L-dopa; 3-methyl-2-oxopentanoate; 4-Aminobenzoate; 5-hydroxy-L-tryptophan; Acetate; N-acetyl-D-glucosamine; Adenosylcobalamin; L-alanine; L-alanyl-L-aspartate; L-alanyl-L-glutamine; L-alanyl-L-glutamate; L-alanylglycine; L-alanyl-L-histidine; L-alanyl-L-leucine; L-alanyl-L-threonine; Arbutin; Biotin; calcium(2+); Cob(I)alamin; Cob(II)alamin; Cadmium; L-cysteinylglycine; Choline; Cholate; Citrate; Chloride; Carbon dioxide; Co2+; Cu2+; Gemcitabine; 2,2-Difluorodeoxyuridine; Dopamine; Fe3+; D-Fructose; galactitol; D-Glucosamine; glycolaldehyde; D-glucose; L-glutamine; Glycyl-L-asparagine; Glycyl-L-aspartate; glycine betaine; Glycerol 3-phosphate; Gly-Cys; Glycyl-L-glutamine; Glycyl-L-glutamate; Glycylleucine; Glycyl-L-methionine; Glycylphenylalanine; Glycylproline; Glycyl-L-tyrosine; Reduced glutathione; Guanine; proton; Water; Hg2+; Hypoxanthine; potassium; Maltose; Maltohexaose; maltotriose; D-Mannose; methanol; L-methionine; L-methionyl-L-alanine; magnesium; Mn2+; D-Mannitol; Menaquinone 8; Sodium; Nicotinate; Ammonium; Nitrite; Nitrate; O2; octadecanoate (n-C18:0); oxalate(2-); Lead; L-phenylalanine; Protoheme; hydrogenphosphate; Pimelate; (R)-Pantothenate; L-proline; Pyridoxamine; Pyridoxal; Pyridoxine; Ubiquinone-8; Riboflavin; Salicin; D-glucitol; Siroheme; sulfate; Spermidine; Serotonin; Succinate; Sucrose; D-tagatose; Thiamin; Trehalose; L-tryptophan; Tryptamine; L-tyrosine; uracil; Zinc.

Genes: g.28335.CDS.1085, g.28335.CDS.1022, g.28335.CDS.2232, g.28335.CDS.617, g.28335.CDS.701, g.28335.CDS.693, g.28335.CDS.1486, g.28335.CDS.2197, g.28335.CDS.1617, g.28335.CDS.1060, g.28335.CDS.2026, g.28335.CDS.2297, g.28335.CDS.3189, g.28335.CDS.1520, g.28335.CDS.161, g.28335.CDS.1484, g.28335.CDS.1600, g.28335.CDS.2508, g.28335.CDS.734, g.28335.CDS.365, g.28335.CDS.456, g.28335.CDS.675, g.28335.CDS.2543, g.28335.CDS.286, g.28335.CDS.938, g.28335.CDS.825, g.28335.CDS.1306, g.28335.CDS.1282, g.28335.CDS.598, g.28335.CDS.2236, g.28335.CDS.31, g.28335.CDS.2947, g.28335.CDS.862, g.28335.CDS.652, g.28335.CDS.549, g.28335.CDS.795, g.28335.CDS.2975, g.28335.CDS.2713, g.28335.CDS.1642, g.28335.CDS.148, g.28335.CDS.3028, g.28335.CDS.447, g.28335.CDS.837, g.28335.CDS.1827, g.28335.CDS.188, g.28335.CDS.528, g.28335.CDS.244, g.28335.CDS.220, g.28335.CDS.989, g.28335.CDS.84, g.28335.CDS.711, g.28335.CDS.818, g.28335.CDS.2, g.28335.CDS.2139, g.28335.CDS.1515, g.28335.CDS.409, g.28335.CDS.339, g.28335.CDS.2289, g.28335.CDS.2275, g.28335.CDS.2399, g.28335.CDS.2154, g.28335.CDS.1526, g.28335.CDS.129, g.28335.CDS.2465, g.28335.CDS.2266, g.28335.CDS.2392, g.28335.CDS.472, g.28335.CDS.424, g.28335.CDS.2722, g.28335.CDS.195, g.28335.CDS.2570, g.28335.CDS.999, g.28335.CDS.1822, g.28335.CDS.694, g.28335.CDS.2355, g.28335.CDS.215, g.28335.CDS.2703, g.28335.CDS.185, g.28335.CDS.2790, g.28335.CDS.3006, g.28335.CDS.1773, g.28335.CDS.3020, g.28335.CDS.2866, g.28335.CDS.332, g.28335.CDS.464, g.28335.CDS.777, g.28335.CDS.1794, g.28335.CDS.1737, g.28335.CDS.1463, g.28335.CDS.2144, g.28335.CDS.1763, g.28335.CDS.2665, g.28335.CDS.1670, g.28335.CDS.2901, g.28335.CDS.2103, g.28335.CDS.1489, g.28335.CDS.565, g.28335.CDS.538, g.28335.CDS.1831, g.28335.CDS.676